AGORA2 Bacteroides salyersiae CL02T12C01: Ubiquinone and other terpenoid-quinone biosynthesis
Organism: Bacteroides salyersiae CL02T12C01
22 reactions and 14 genes.

1. Chorismate pyruvate lyase, EC 4.1.3.40
   chorismate → 4-hydroxybenzoate + Pyruvate  (cytosol)

2. Hydroxybenzoate octaprenyltransferase, EC 2.5.1.39
   4-hydroxybenzoate + all-trans-Octaprenyl diphosphate → 3-Octaprenyl-4-hydroxybenzoate + Diphosphate  (cytosol)

3. Octaprenyl-hydroxybenzoate decarboxylase, EC 4.1.1.-
   3-Octaprenyl-4-hydroxybenzoate + H+ → 2-Octaprenylphenol + CO2  (cytosol)
   Genes: aspD [WP_005930382.1]

4. 2-Octaprenylphenol hydroxylase (anaerobic)
   2-Octaprenylphenol + 2 ATP + 3 H2O + NAD+ → 2-Octaprenyl-6-hydroxyphenol + 2 ADP + 3 H+ + NADH + 2 phosphate  (cytosol)

5. 2-octaprenyl-6-hydroxyphenol methylase, EC 2.1.1.222, 2.1.1.64
   2-Octaprenyl-6-hydroxyphenol + S-Adenosyl-L-methionine → 2-Octaprenyl-6-methoxyphenol + S-Adenosyl-L-homocysteine + H+  (cytosol)
   Genes: 997887.3.1689_11.peg or 997887.3.1689_11.peg

6. 2-octaprenyl-6-methoxyphenol hydroxylase (anaerobic), EC 1.14.13.-
   2-Octaprenyl-6-methoxyphenol + 2 ATP + 3 H2O + NAD+ → 2-Octaprenyl-6-methoxy-1,4-benzoquinol + 2 ADP + 3 H+ + NADH + 2 phosphate  (cytosol)

7. 2-Octaprenyl-6-methoxy-benzoquinol methylase, EC 2.1.1.201
   2-Octaprenyl-6-methoxy-1,4-benzoquinol + S-Adenosyl-L-methionine → 2-Octaprenyl-3-methyl-6-methoxy- 1,4-benzoquinol + S-Adenosyl-L-homocysteine + H+  (cytosol)

8. 2-Octaprenyl-3-methyl-6-methoxy-1,4-benzoquinol hydroxylase (anaerobic), EC 1.14.13.-
   2-Octaprenyl-3-methyl-6-methoxy- 1,4-benzoquinol + 2 ATP + 3 H2O + NAD+ → 2-Octaprenyl-3-methyl-5-hydroxy-6-methoxy-1,4-benzoquinol + 2 ADP + 3 H+ + NADH + 2 phosphate  (cytosol)

9. 3-Dimethylubiquinonol 3-methyltransferase, EC 2.1.1.64
   2-Octaprenyl-3-methyl-5-hydroxy-6-methoxy-1,4-benzoquinol + S-Adenosyl-L-methionine → S-Adenosyl-L-homocysteine + H+ + Ubiquinol-8  (cytosol)

10. S-adenosylmethione:2-demthylmenaquinone methyltransferase (menaquinone 8)
   2-Demethylmenaquinone 8 + S-Adenosyl-L-methionine ⇌ S-Adenosyl-L-homocysteine + H+ + Menaquinone 8  (cytosol)
   Genes: 997887.3.520.peg

11. 3-demethylubiquinone-9 3-o-methyltransferase, EC 2.1.1.64
   S-Adenosyl-L-methionine + 2-Octaprenyl-3-methyl-5-hydroxy-6-methoxy-1,4-benzoquinone ⇌ S-Adenosyl-L-homocysteine + Ubiquinone-8  (cytosol)
   Genes: 997887.3.1689_11.peg or 997887.3.1689_11.peg

12. isochorismate synthase, EC 5.4.99.6
   chorismate ⇌ Isochorismate  (cytosol)
   Genes: 997887.3.2374.peg

13. 2-succinyl-5-enolpyruvyl-6-hydroxy-3-cyclohexene-1-carboxylic-acid synthase, EC 2.2.1.9
   2-Oxoglutarate + H+ + Isochorismate → 2-Succinyl-5-enolpyruvyl-6-hydroxy-3-cyclohexene-1-carboxylate + CO2  (cytosol)
   Genes: 997887.3.2375.peg or 997887.3.2813.peg

14. 2-succinyl-6-hydroxy-2,4-cyclohexadiene-1-carboxylate synthase, EC 4.2.99.20
   2-Succinyl-5-enolpyruvyl-6-hydroxy-3-cyclohexene-1-carboxylate → 2-Succinyl-6-hydroxy-2,4-cyclohexadiene-1-carboxylate + Pyruvate  (cytosol)
   Genes: 997887.3.1545.peg or 997887.3.2373.peg

15. O-succinylbenzoate-CoA synthase, EC 4.2.1.-
   2-Succinyl-6-hydroxy-2,4-cyclohexadiene-1-carboxylate → H2O + o-Succinylbenzoate  (cytosol)
   Genes: 997887.3.2377.peg

16. o-succinylbenzoate-CoA ligase, EC 6.2.1.26
   ATP + CoA + o-Succinylbenzoate → AMP + Diphosphate + O-Succinylbenzoyl-CoA  (cytosol)
   Genes: 997887.3.2378.peg

17. 1,4-dihydroxy-2-naphthoyl-CoA synthase
   H+ + O-Succinylbenzoyl-CoA → 1,4-Dihydroxy-2-naphthoyl-CoA + H2O  (cytosol)
   Genes: HMPREF1071_RS11285

18. naphthoate synthase, EC 4.1.3.36
   O-Succinylbenzoyl-CoA → CoA + 1,4-Dihydroxy-2-naphthoate  (cytosol)
   Genes: 997887.3.2376.peg

19. 1,4-dihydroxy-2-naphthoate octaprenyltransferase (EC 2.5.1.74)
   1,4-Dihydroxy-2-naphthoate + Phytyl diphosphate ⇌ CO2 + Demethylphylloquinone + H+ + Diphosphate  (cytosol)
   Genes: RB604_RS20620 [WP_007482384.1]

20. 1,4-dihydroxy-2-naphthoate octaprenyltransferase
   1,4-Dihydroxy-2-naphthoate + all-trans-Octaprenyl diphosphate → 2-Demethylmenaquinone 8 + CO2 + H+ + Diphosphate  (cytosol)
   Genes: 997887.3.4544.peg

21. 1,4-dihydroxy-2-naphthoate octaprenyltransferase, EC 2.5.1.74
   1,4-Dihydroxy-2-naphthoate + H+ + all-trans-Octaprenyl diphosphate → 2-Demethylmenaquinol 8 + CO2 + Diphosphate  (cytosol)
   Genes: RB604_RS20620 [WP_007482384.1]

22. S-adenosylmethione:2-demthylmenaquinole methyltransferase (menaquinone 8), EC 2.1.1.163
   2-Demethylmenaquinol 8 + S-Adenosyl-L-methionine → S-Adenosyl-L-homocysteine + H+ + Menaquinol 8  (cytosol)

Genes: 997887.3.520.peg, RB604_RS20620, 997887.3.4544.peg, HMPREF1071_RS11285, 997887.3.1689_11.peg, 997887.3.2374.peg, 997887.3.2376.peg, aspD, 997887.3.2375.peg, 997887.3.2813.peg, 997887.3.1545.peg, 997887.3.2373.peg, 997887.3.2378.peg, 997887.3.2377.peg